Glycerolipid metabolism - Sphingobium sp. TKS
KEGG pathway spht00561
Organism: Sphingobium sp. TKS (Prokaryotes > Bacteria > Alphaproteobacteria > Sphingobium)
Projected from a reference pathway through KEGG orthologs, so not all of it need apply to this organism.
Class: Metabolism > Lipid metabolism

## Reactions
  1-Acyl-sn-glycerol 3-phosphate => Phosphatidate. Phosphatidate + CoA <=> 1-Acyl-sn-glycerol 3-phosphate + Acyl-CoA (R02241, EC 2.3.1.51). Catalysed by 1-acyl-sn-glycerol-3-phosphate acyltransferase: K426_00500.
  Glycerol => sn-Glycerol 3-phosphate. ATP + Glycerol <=> ADP + sn-Glycerol 3-phosphate (R00847, EC 2.7.1.30). Catalysed by glycerol kinase: K426_18005.
  Acyl phosphate + sn-Glycerol 3-phosphate => 1-Acyl-sn-glycerol 3-phosphate. Acyl phosphate + sn-Glycerol 3-phosphate <=> 1-Acyl-sn-glycerol 3-phosphate + Orthophosphate (R12241, EC 2.3.1.275). Catalysed by acyl phosphate:glycerol-3-phosphate acyltransferase: K426_13295.
  1,2-Diacyl-sn-glycerol => 1,2-Diacyl-3-alpha-D-glucosyl-sn-glycerol. UDP-glucose + 1,2-Diacyl-sn-glycerol <=> UDP + 1,2-Diacyl-3-alpha-D-glucosyl-sn-glycerol (R10850, EC 2.4.1.337). Catalysed by 1,2-diacylglycerol 3-alpha-glucosyltransferase/glucuronosyltransferase: K426_07615.
  D-Glyceraldehyde <=> D-Glycerate. D-Glyceraldehyde + NAD+ + H2O <=> D-Glycerate + NADH + H+ (R01752, EC 1.2.1.3). Catalysed by aldehyde dehydrogenase (NAD+): K426_13765, K426_14660, K426_23379, K426_23394, K426_23529, K426_23619, K426_24309.
  D-Glycerate => 3-Phospho-D-glycerate. ATP + D-Glycerate <=> ADP + 3-Phospho-D-glycerate (R01514, EC 2.7.1.31). Catalysed by D-glycerate 3-kinase: K426_17455.
  Acyl-[acyl-carrier protein] => Acyl phosphate. Acyl-[acyl-carrier protein] + Orthophosphate <=> Acyl phosphate + Acyl-carrier protein (R12240, EC 2.3.1.274). Catalysed by phosphate acyltransferase: K426_18115.
